One subsystem of EMBL GEMs Weeksella virosa DSM 16922, a genome-scale metabolic model of Weeksella virosa DSM 16922: 6 reactions and 8 genes.
The model file names no subsystems; reactions are grouped by the subsystem or pathway that their identifiers have in BiGG, VMH, KEGG or MetaCyc, so a group may be only a fragment of its pathway.

reaction | equation | compartment | EC | gene rule | PMID
Calcium transport via ABC system | ATP [cytosol] + H2O [cytosol] + Calcium [extracellular space] => ADP [cytosol] + Calcium [cytosol] + H+ [cytosol] + Phosphate [cytosol] | several | 3.6.3.8 | WP_013597207.1 | -
NADH dehydrogenase (menaquinone-8 & 0 protons) | H+ + Menaquinone 8 + NADH => Menaquinol 8 + NAD+ | cytosol | - | WP_013599146.1 | -
NADH dehydrogenase (ubiquinone-8 ) | H+ + NADH + Ubiquinone-8 => NAD+ + Ubiquinol-8 | cytosol | - | WP_013599146.1 | -
Thioredoxin reductase (NADPH) | H+ + NADPH + Oxidized thioredoxin => NADP+ + Reduced thioredoxin | cytosol | 1.8.1.9 | WP_013598263.1 or WP_013598321.1 or WP_013598876.1 or WP_013599054.1 or (WP_013597568.1 and WP_013599054.1) or (WP_013598263.1 and WP_013599054.1) or (WP_013598426.1 and WP_013599054.1) | -
NADH dehydrogenase (demethylmenaquinone-8 & 0 protons) | 2-Demethylmenaquinone 8 + H+ + NADH => 2-Demethylmenaquinol 8 + NAD+ | cytosol | - | WP_013599146.1 | -
Thiosulfate Dehydrogenase Demethylmenaquinol 8  periplasm | 2-Demethylmenaquinol 8 [cytosol] + 2 H+ [periplasm] + Thiosulfate [periplasm] => 2-Demethylmenaquinone 8 [cytosol] + 2 H+ [cytosol] + Hydrogen sulfide [periplasm] + Sulfite [periplasm] | several | - | - | -

Subsystem: Oxidative Phosphorylation